Organism: Medicago truncatula
Source: MapMan bin assignment (PLAZA 5.0)

Genes assigned to this bin (1):
- Medtr4g113070

MapMan bin: Cell wall organisation > cutin and suberin > export > cuticular lipid exporter (PEC1)
Identifier: 21.9.4.3
Parent bin: Cell wall organisation > cutin and suberin > export
